Organism: Sequoiadendron giganteum
Source: MapMan bin assignment (PLAZA 5.0)

Genes assigned to this bin (6):
SEGI_04485 SEGI_38001 SEGI_29687 SEGI_26861 SEGI_02648 SEGI_09521

MapMan bin: Protein homeostasis > ubiquitin-proteasome system > ubiquitin-fold protein conjugation > Cullin-based ubiquitylation complexes > SKP1-CUL1-FBX (SCF) E3 ubiquitin ligase complexes > F-BOX substrate adaptor activities > substrate adaptor (RAE-like)
Identifier: 19.2.2.8.1.4.4
Parent bin: Protein homeostasis > ubiquitin-proteasome system > ubiquitin-fold protein conjugation > Cullin-based ubiquitylation complexes > SKP1-CUL1-FBX (SCF) E3 ubiquitin ligase complexes > F-BOX substrate adaptor activities
